seleno-amino acid biosynthesis (plants) in Scytosiphon promiscuus
Subsystem of fwgem Scytosiphon promiscuus MALE, a genome-scale metabolic model of Scytosiphon promiscuus. It holds 4 reactions and 13 genes.

- L-selenocystathionine + H2O → seleno-L-homocysteine + pyruvate + ammonium in the cytosol. Selenocystathionine L-homocysteine-lyase (deaminating), encoded by (S_promiscuus_M_contig1_392_1) or (S_promiscuus_M_contig49_14167_1) or (S_promiscuus_M_contig10_860_1) or (S_promiscuus_M_contig2_5083_1).
- seleno-L-homocysteine + 5-methyltetrahydropteroyl tri-L-glutamate → L-selenomethionine + tetrahydropteroyl tri-L-glutamate in the cytosol. RXN-12730, encoded by S_promiscuus_M_contig7_17048_1.
- L-serine + acetyl-CoA → O-acetyl-L-serine + coenzyme A in the cytosol. serine O-acetyltransferase, encoded by (S_promiscuus_M_contig36_11184_1) or (S_promiscuus_M_contig55_15601_1) or (S_promiscuus_M_contig39_11940_1) or (S_promiscuus_M_contig7_17305_1).
- O-acetyl-L-serine + hydrogen selenide → L-selenocysteine + acetate + H+ in the cytosol. O3-Acetyl-L-serine acetate-lyase (adding hydrogen sulfide), encoded by (S_promiscuus_M_contig2_5506_1) or (S_promiscuus_M_contig2_5676_1) or (S_promiscuus_M_contig1_383_1) or (S_promiscuus_M_contig43_13398_1).

Genes: S_promiscuus_M_contig2_5506_1, S_promiscuus_M_contig2_5676_1, S_promiscuus_M_contig1_383_1, S_promiscuus_M_contig43_13398_1, S_promiscuus_M_contig1_392_1, S_promiscuus_M_contig49_14167_1, S_promiscuus_M_contig10_860_1, S_promiscuus_M_contig2_5083_1, S_promiscuus_M_contig7_17048_1, S_promiscuus_M_contig36_11184_1, S_promiscuus_M_contig55_15601_1, S_promiscuus_M_contig39_11940_1, S_promiscuus_M_contig7_17305_1